One subsystem of Xam_BiGG_full_media (davidoctaviobotero/Xpm_metabolic_model), a genome-scale metabolic model of Xanthomonas phaseoli pv. manihotis str. CIO151: 3 reactions and 3 genes.
The model file names no subsystems; reactions are grouped by the subsystem or pathway that their identifiers have in BiGG, VMH, KEGG or MetaCyc, so a group may be only a fragment of its pathway.

1. Isocitrate lyase, EC 4.1.3.1
   Isocitrate -> Succinate + Glyoxylate  (cytosol)
   Genes: 1185660.4.peg.242

2. Malate synthase, EC 2.3.3.9
   H2O + Glyoxylate + Acetyl-CoA -> L-Malate + H+ + CoA  (cytosol)
   Genes: 1185660.4.peg.241

3. Phosphoenolpyruvate carboxylase, EC 4.1.1.31
   H2O + CO2 + Phosphoenolpyruvate -> H+ + Oxaloacetate + Phosphate  (cytosol)
   Genes: 1185660.4.peg.850

Genes: 1185660.4.peg.242, 1185660.4.peg.241, 1185660.4.peg.850

Subsystem: Anaplerotic Reactions